Organism: Oropetium thomaeum
Source: MapMan bin assignment (PLAZA 5.0)

Regulatory (1):
Ot_Chr7_g16772

Regulatory (1):
Ot_Chr3_g18563

MapMan bin: Protein biosynthesis > organelle machinery > mitochondrial ribosome > mitochondrial ribosome-associated proteins
Identifier: 17.7.1.3
Parent bin: Protein biosynthesis > organelle machinery > mitochondrial ribosome
Child terms with annotated genes: Protein biosynthesis > organelle machinery > mitochondrial ribosome > mitochondrial ribosome-associated proteins > regulatory protein (PNM1) (1); Protein biosynthesis > organelle machinery > mitochondrial ribosome > mitochondrial ribosome-associated proteins > regulatory protein (PPR336) (1)
